Organism: Oropetium thomaeum
Source: MapMan bin assignment (PLAZA 5.0)

Porphobilinogen synthase (1):
Ot_Chr2_g16314

Porphobilinogen deaminase (1):
Ot_Chr1_g18300

Synthase (1):
Ot_Chr1_gn31296

MapMan bin: Coenzyme metabolism > tetrapyrrol biosynthesis > uroporphyrinogen III formation
Identifier: 7.12.2
Parent bin: Coenzyme metabolism > tetrapyrrol biosynthesis
Child terms with annotated genes: Coenzyme metabolism > tetrapyrrol biosynthesis > uroporphyrinogen III formation > porphobilinogen synthase (1); Coenzyme metabolism > tetrapyrrol biosynthesis > uroporphyrinogen III formation > porphobilinogen deaminase (1); Coenzyme metabolism > tetrapyrrol biosynthesis > uroporphyrinogen III formation > uroporphyrinogen III synthase (1)
